A KEGG organism pathway
Organism: Saccharophagus degradans (Prokaryotes > Bacteria > other Gammaproteobacteria > Saccharophagus)
The steps and any description are KEGG's general ones. This genome's genes are matched to them by orthology.

## Reaction sequence 1
1) L-Serine <=> O-Acetyl-L-serine. L-Serine + Acetyl-CoA <=> O-Acetyl-L-serine + CoA (R00586, EC 2.3.1.30). Catalysed by serine O-acetyltransferase: Sde_1084.
2) O-Acetyl-L-serine + Hydrogen sulfide => L-Cysteine. O-Acetyl-L-serine + Hydrogen sulfide <=> L-Cysteine + Acetate (R00897, EC 2.5.1.47). Catalysed by cysteine synthase: Sde_2901.

## Reaction sequence 2 (genes listed for only part of it)
1) L-Aspartate => 4-Phospho-L-aspartate. ATP + L-Aspartate <=> ADP + 4-Phospho-L-aspartate (R00480, EC 2.7.2.4). Catalysed by aspartate kinase: Sde_1192, Sde_1300.
2) 4-Phospho-L-aspartate => L-Aspartate 4-semialdehyde. L-Aspartate 4-semialdehyde + Orthophosphate + NADP+ <=> 4-Phospho-L-aspartate + NADPH + H+ (R02291, EC 1.2.1.11). Catalysed by aspartate-semialdehyde dehydrogenase: Sde_2083.
3) L-Aspartate 4-semialdehyde <=> L-Homoserine. L-Homoserine + NAD+ <=> L-Aspartate 4-semialdehyde + NADH + H+ (R01773, EC 1.1.1.3). Catalysed by homoserine dehydrogenase: Sde_1209. Alternatively: L-Homoserine + NADP+ <=> L-Aspartate 4-semialdehyde + NADPH + H+ (R01775, EC 1.1.1.3). Catalysed by homoserine dehydrogenase: Sde_1209.
4) L-Homoserine <=> O-Succinyl-L-homoserine. Succinyl-CoA + L-Homoserine <=> CoA + O-Succinyl-L-homoserine (R01777, EC 2.3.1.46). Catalysed by homoserine O-acetyltransferase/O-succinyltransferase: Sde_3644.
5) O-Succinyl-L-homoserine => L-Cystathionine. Reaction R03260. No gene is listed for this step.
6) From the product of step 3: L-Homoserine => O-Phospho-L-homoserine. Reaction R01771. No gene is listed for this step.
7) O-Phospho-L-homoserine => L-Cystathionine. Reaction R13363. No gene is listed for this step.
8) L-Cystathionine => L-Homocysteine. Reaction R01286. No gene is listed for this step.
9) L-Homocysteine => L-Methionine. 5-Methyltetrahydrofolate + L-Homocysteine <=> Tetrahydrofolate + L-Methionine (R00946, EC 2.1.1.13). Catalysed by 5-methyltetrahydrofolate--homocysteine methyltransferase: Sde_2010. Alternatively: 5-Methyltetrahydropteroyltri-L-glutamate + L-Homocysteine <=> Tetrahydropteroyltri-L-glutamate + L-Methionine (R04405, EC 2.1.1.14). Catalysed by 5-methyltetrahydropteroyltriglutamate--homocysteine methyltransferase: Sde_0638.

## Reaction sequence 3 (genes listed for only part of it)
1) L-Methionine => S-Adenosyl-L-methionine. Orthophosphate + Diphosphate + S-Adenosyl-L-methionine <=> ATP + L-Methionine + H2O (R00177, EC 2.5.1.6). Catalysed by S-adenosylmethionine synthetase: Sde_0470.
2) S-Adenosyl-L-methionine => S-Adenosyl-L-homocysteine. Reaction R04858. No gene is listed for this step.
3) S-Adenosyl-L-homocysteine => L-Homocysteine. S-Adenosyl-L-homocysteine + H2O <=> Adenosine + L-Homocysteine (R00192, EC 3.13.2.1). Catalysed by adenosylhomocysteinase: Sde_0469.
4) L-Serine + L-Homocysteine => L-Cystathionine. Reaction R01290. No gene is listed for this step.

## Further reactions
S-Adenosyl-L-methionine => S-Adenosylmethioninamine. S-Adenosyl-L-methionine + H+ <=> S-Adenosylmethioninamine + CO2 (R00178, EC 4.1.1.50). Catalysed by S-adenosylmethionine decarboxylase: Sde_1221.
S-Adenosylmethioninamine => 5'-Methylthioadenosine. S-Adenosylmethioninamine + Putrescine <=> 5'-Methylthioadenosine + Spermidine (R01920, EC 2.5.1.16). Catalysed by spermidine synthase: Sde_1222.
5'-Methylthioadenosine => S-Methyl-5-thio-D-ribose 1-phosphate. 5'-Methylthioadenosine + Orthophosphate <=> Adenine + S-Methyl-5-thio-D-ribose 1-phosphate (R01402, EC 2.4.2.28). Catalysed by purine-nucleoside/S-methyl-5'-thioadenosine phosphorylase / adenosine deaminase: Sde_2550.
5'-Methylthioadenosine => 5'-S-Methyl-5'-thioinosine. 5'-Methylthioadenosine + H2O <=> 5'-S-Methyl-5'-thioinosine + Ammonia (R09660, EC 3.5.4.31). Catalysed by 5-methylthioadenosine/S-adenosylhomocysteine deaminase: Sde_2149.
5'-S-Methyl-5'-thioinosine => S-Methyl-5-thio-D-ribose 1-phosphate. 5'-S-Methyl-5'-thioinosine + Orthophosphate <=> Hypoxanthine + S-Methyl-5-thio-D-ribose 1-phosphate (R09668, EC 2.4.2.44). Catalysed by 5'-methylthioinosine phosphorylase: Sde_1793.
S-Adenosyl-L-methionine => N-Acyl-L-homoserine lactone + 5'-Methylthioadenosine. Acyl-[acyl-carrier protein] + S-Adenosyl-L-methionine <=> Acyl-carrier protein + 5'-Methylthioadenosine + N-Acyl-L-homoserine lactone (R08940, EC 2.3.1.184). Catalysed by acyl homoserine lactone synthase: Sde_3498.
S-Inosyl-L-homocysteine => S-Adenosyl-L-homocysteine. S-Adenosyl-L-homocysteine + H2O <=> S-Inosyl-L-homocysteine + Ammonia (R00193, EC 3.5.4.28). Catalysed by 5-methylthioadenosine/S-adenosylhomocysteine deaminase: Sde_2149.
L-Homoserine => O-Acetyl-L-homoserine. Acetyl-CoA + L-Homoserine <=> CoA + O-Acetyl-L-homoserine (R01776, EC 2.3.1.31). Catalysed by homoserine O-acetyltransferase/O-succinyltransferase: Sde_3644.
2-Oxobutanoate <=> (S)-2-Aminobutanoate. (S)-2-Aminobutanoate + 2-Oxoglutarate <=> 2-Oxobutanoate + L-Glutamate (R10991, EC 2.6.1.42). Catalysed by branched-chain amino acid aminotransferase: Sde_0388, Sde_3057.
(S)-2-Aminobutanoate => gamma-L-Glutamyl-L-2-aminobutyrate. ATP + L-Glutamate + (S)-2-Aminobutanoate <=> ADP + Orthophosphate + gamma-L-Glutamyl-L-2-aminobutyrate (R10993, EC 6.3.2.2). Catalysed by glutamate---cysteine ligase: Sde_3583.
gamma-L-Glutamyl-L-2-aminobutyrate => Ophthalmate. ATP + gamma-L-Glutamyl-L-2-aminobutyrate + Glycine <=> ADP + Orthophosphate + Ophthalmate (R10994, EC 6.3.2.3). Catalysed by glutathione synthase: Sde_3635.
O-Succinyl-L-homoserine => L-Homocysteine. O-Succinyl-L-homoserine + Hydrogen sulfide <=> L-Homocysteine + Succinate (R01288, EC 2.5.1.-). Catalysed by O-succinylhomoserine sulfhydrylase: Sde_2071.
3-Sulfino-L-alanine => 3-Sulfinylpyruvate. 3-Sulfino-L-alanine + 2-Oxoglutarate <=> 3-Sulfinylpyruvate + L-Glutamate (R02619, EC 2.6.1.1). Catalysed by aspartate aminotransferase: Sde_1232.
Mercaptopyruvate => Pyruvate. Mercaptopyruvate + Thioredoxin <=> Hydrogen sulfide + Pyruvate + Thioredoxin disulfide (R03105, EC 2.8.1.2). Catalysed by thiosulfate/3-mercaptopyruvate sulfurtransferase: Sde_2678.
L-Cysteine <=> Mercaptopyruvate. L-Cysteine + 2-Oxoglutarate <=> Mercaptopyruvate + Glutamate (R00896, EC 2.6.1.1). Catalysed by aspartate aminotransferase: Sde_1232.
L-Cysteate <=> 3-Sulfopyruvate. L-Cysteate + 2-Oxoglutarate <=> 3-Sulfopyruvate + L-Glutamate (R02433, EC 2.6.1.1). Catalysed by aspartate aminotransferase: Sde_1232.
D-Cysteine => Pyruvate. D-Cysteine + H2O <=> Hydrogen sulfide + Ammonia + Pyruvate (R01874, EC 4.4.1.15). Catalysed by D-cysteine desulfhydrase: Sde_1663.
O-Phospho-L-serine <=> 3-Phosphonooxypyruvate. O-Phospho-L-serine + 2-Oxoglutarate <=> 3-Phosphonooxypyruvate + L-Glutamate (R04173, EC 2.6.1.52). Catalysed by phosphoserine aminotransferase: Sde_1332.
3-Phosphonooxypyruvate <=> 3-Phospho-D-glycerate. 3-Phospho-D-glycerate + NAD+ <=> 3-Phosphonooxypyruvate + NADH + H+ (R01513, EC 1.1.1.95). Catalysed by D-3-phosphoglycerate dehydrogenase / 2-oxoglutarate reductase: Sde_1333, Sde_3388.
O-Phospho-L-serine => L-Cysteine. O-Phospho-L-serine + Hydrogen sulfide <=> L-Cysteine + Orthophosphate (R07274, EC 2.5.1.47). Catalysed by cysteine synthase: Sde_2901.
1-Aminocyclopropane-1-carboxylate => 2-Oxobutanoate. 1-Aminocyclopropane-1-carboxylate + H2O <=> 2-Oxobutanoate + Ammonia (R00997, EC 3.5.99.7). Catalysed by 1-aminocyclopropane-1-carboxylate deaminase: Sde_1730.
O-Acetyl-L-serine => S-Sulfo-L-cysteine. O-Acetyl-L-serine + Thiosulfate <=> S-Sulfo-L-cysteine + Acetate (R03132, EC 2.5.1.144). Catalysed by S-sulfo-L-cysteine synthase (O-acetyl-L-serine-dependent): Sde_2239.
(2R)-3-Sulfolactate <=> 3-Sulfopyruvate. (2R)-3-Sulfolactate + NAD+ <=> 3-Sulfopyruvate + NADH + H+ (R07136, EC 1.1.1.37). Catalysed by malate dehydrogenase: Sde_1659.

## Compounds on the reference map, across all species
S-Adenosyl-L-methionine; S-Adenosyl-L-homocysteine; Pyruvate; L-Alanine; L-Aspartate; Glutathione; Sulfate; L-Serine; L-Methionine; Sulfite; L-Cysteine; 2-Oxobutanoate; L-Homocysteine; 5'-Methylthioadenosine; 3-Phospho-D-glycerate; L-Homoserine; Hydrogen sulfide; Methanethiol; L-Aspartate 4-semialdehyde; L-Cystine; L-Cysteate; 3-Sulfino-L-alanine; D-Cysteine; Mercaptopyruvate; O-Acetyl-L-serine; O-Phospho-L-serine; O-Acetyl-L-homoserine; O-Succinyl-L-homoserine; S-Adenosylmethioninamine; 4-Methylthio-2-oxobutanoic acid; 1-Aminocyclopropane-1-carboxylate; L-Homocystine; Thiocysteine; Dehydroalanine; L-Cystathionine; (S)-2-Aminobutanoate; L-Methionine S-oxide; 4-Phospho-L-aspartate; 5-Methylthio-D-ribose; N-Formylmethionine; 3-Phosphonooxypyruvate; S-Inosyl-L-homocysteine; S-Ribosyl-L-homocysteine; S-Methyl-5-thio-D-ribose 1-phosphate; S-Methyl-5-thio-D-ribulose 1-phosphate; Nicotianamine; Aminoacyl-L-methionine; S-Glutathionyl-L-cysteine; 3-Sulfinylpyruvate; 3-Sulfopyruvate; 3-Mercaptolactate; S-Sulfo-L-cysteine; Ethylene; 3-(Methylthio)propanoate; Sulfur dioxide; 1-Deoxy-D-xylulose 5-phosphate; HSO3-; (S)-3-Sulfolactate; (2R)-3-Sulfolactate; 1,2-Dihydroxy-5-(methylthio)pent-1-en-3-one; 2,3-Diketo-5-methylthiopentyl-1-phosphate; 2-Hydroxy-3-keto-5-methylthiopentenyl-1-phosphate; N-Acyl-L-homoserine lactone; 5'-S-Methyl-5'-thioinosine; gamma-L-Glutamyl-L-2-aminobutyrate; Ophthalmate; S-Methyl-1-thio-D-xylulose 5-phosphate

This pathway is Cysteine and methionine metabolism - Saccharophagus degradans.
KEGG pathway sde00270
Class: Metabolism > Amino acid metabolism

Cysteine and methionine are sulfur-containing amino acids. Cysteine is synthesized from serine through different pathways in different organism groups. In bacteria and plants, cysteine is converted from serine (via acetylserine) by transfer of hydrogen sulfide. In animals, methionine-derived homocysteine is used as sulfur source and its condensation product with serine (cystathionine) is converted to cysteine. Cysteine is metabolized to pyruvate in multiple routes. Methionine is an essential amino acid, which animals cannot synthesize. In bacteria and plants, methionine is synthesized from aspartate. S-Adenosylmethionine (SAM), synthesized from methionine and ATP, is a methyl group donor in many important transfer reactions including DNA methylation for regulation of gene expression. SAM may also be used to regenerate methionine in the methionine salvage pathway.

## Modules complete in this genome
Cysteine biosynthesis, serine => cysteine (M00021)

## Related pathways
Glycolysis / Gluconeogenesis; Alanine, aspartate and glutamate metabolism; Glycine, serine and threonine metabolism; Valine, leucine and isoleucine biosynthesis; Taurine and hypotaurine metabolism; Glutathione metabolism; Pyruvate metabolism; Propanoate metabolism; Pantothenate and CoA biosynthesis; Terpenoid backbone biosynthesis; Sulfur metabolism
